# Protein translocation > endoplasmic reticulum > co-translational insertion system > Sec61 subcomplex > subunit alpha

Organism: Oropetium thomaeum
Source: MapMan bin assignment (PLAZA 5.0)

Genes assigned to this bin (5):
Ot_Chr10_g21902, Ot_Chr1_g11469, Ot_Chr2_g28239, Ot_Chr4_g27511, Ot_Chr4_gn35195

Identifier: 23.3.1.3.1
Parent bin: Protein translocation > endoplasmic reticulum > co-translational insertion system > Sec61 subcomplex
